Organism: Brassica oleracea
Source: PlantRegMap

Genes with the motif in their promoter (416):
LOC106317935 LOC106299570 LOC106322683 LOC106316873 LOC106296905 LOC106311564 LOC106312027 LOC106335891 TRNAV-CAC LOC106300227 LOC106335405 LOC106301372 LOC106307509 LOC106336198 LOC106314709 LOC106338772 LOC106340670 LOC106303409 LOC106307817 LOC106300927 LOC106303662 LOC106334726 LOC106300343 LOC106312587 LOC106343806
LOC106333965 LOC106335414 LOC106299939 LOC106304070 LOC106312209 LOC106320866 LOC106294864 LOC106311706 LOC106329865 LOC106301166 LOC106293965 LOC106313267 LOC106332154 LOC106295706 LOC106300878 LOC106298492 LOC106341009 LOC106324782 LOC106326514 LOC106302082 LOC106302066 LOC106336519 LOC106320326 LOC106328162 LOC106343392
LOC106325433 LOC106296166 LOC106328190 LOC106312092 LOC106328069 LOC106315420 LOC106337489 LOC106342384 LOC106296223 LOC106308755 LOC106328584 LOC106326768 LOC106316096 LOC106294236 LOC106340298 LOC106334357 LOC106311060 LOC106336233 LOC106308712 LOC106308893 LOC106332455 LOC106305131 LOC106342933 LOC106326614 LOC106332373
LOC106312089 TRNAF-GAA LOC106333381 LOC106315697 LOC106326201 LOC106327770 LOC106328563 LOC106316652 LOC106339217 LOC106304942 LOC106294963 LOC106330373 LOC106307734 LOC106315382 LOC106303371 LOC106311664 LOC106292220 LOC106343246 LOC106335484 LOC106318181 LOC106344324 LOC106328050 TRNAQ-UUG LOC106317528 LOC106341328
LOC106341813 LOC106307044 LOC106296279 LOC106328562 LOC106329024 LOC106312293 LOC106305104 LOC106339654 LOC106325967 LOC106319209 LOC106296076 LOC106320684 LOC106311115 LOC106302832 LOC106311135 LOC106312434 LOC106295472 LOC106309764 LOC106338109 TRNAR-ACG LOC106318740 LOC106328387 LOC106295852 LOC106341536 LOC106301539
LOC106320126 LOC106338457 LOC106340062 LOC106319153 LOC106301048 LOC106304279 LOC106337259 LOC106340820 LOC106297788 LOC106329109 LOC106311174 LOC106336816 LOC106333853 LOC106315186 LOC106313844 LOC106318624 LOC106338019 LOC106338254 LOC106301752 LOC106343006 LOC106301935 LOC106339072 LOC106309908 LOC106333398 LOC106299077
LOC106297651 LOC106327141 LOC106328290 LOC106325889 LOC106330136 LOC106322866 LOC106311697 LOC106306784 LOC106309881 LOC106310041 LOC106342399 LOC106319210 LOC106328533 LOC106321344 LOC106314992 LOC106335963 LOC106300304 LOC106334461 LOC106327704 TRNAY-GUA LOC106298608 LOC106307038 LOC106302787 LOC106297088 LOC106292357
LOC106334341 LOC106344903 LOC106335333 LOC106313378 TRNAC-GCA LOC106334736 LOC106321249 LOC106327888 LOC106341952 LOC106340756 LOC106310431 LOC106300450 LOC106331587 LOC106339655 LOC106296432 LOC106309740 LOC106330233 LOC106294026 LOC106327881 LOC106328963 LOC106303211 LOC106298540 LOC106308364 LOC106319936 LOC106299529
LOC106319108 LOC106300376 LOC106304849 LOC106296802 LOC106303499 LOC106302026 LOC106309850 LOC106315686 LOC106340539 LOC106340140 LOC106308615 LOC106308063 LOC106313911 LOC106301962 LOC106320134 LOC106293714 LOC106341413 LOC106328443 TRNAS-AGA LOC106308517 LOC106300549 LOC106332239 LOC106304972 LOC106331506 LOC106317829
LOC106308150 LOC106298310 LOC106330483 LOC106344563 LOC106324371 LOC106312288 LOC106293872 LOC106308903 LOC106332203 LOC106315835 LOC106304831 LOC106335689 LOC106297303 LOC106324485 LOC106336924 LOC106300327 LOC106340587 LOC106335234 LOC106296101 TRNAR-CCU LOC106302190 LOC106328560 LOC106311344 LOC106325971 LOC106319254
LOC106299408 LOC106306259 LOC106316775 LOC106308602 LOC106316381 LOC106299811 LOC106314076 LOC106342224 LOC106304682 LOC106328253 LOC106308180 LOC106304110 LOC106337047 LOC106301817 LOC106338627 LOC106325492 LOC106305000 LOC106326785 LOC106341716 LOC106331872 LOC106334581 LOC106325675 LOC106310907 LOC106335406 LOC106308711
LOC106301176 LOC106336773 LOC106293789 LOC106332113 LOC106307552 LOC106318062 LOC106306764 LOC106329086 LOC106332780 LOC106317841 LOC106331165 LOC106309597 LOC106338791 LOC106319166 LOC106298005 LOC106329501 LOC106323301 LOC106313944 LOC106299160 LOC106338511 LOC106332442 LOC106325273 LOC106324341 LOC106336813 LOC106306790
LOC106306579 LOC106292662 LOC106329699 TRNAM-CAU LOC106298415 LOC106307897 LOC106318172 LOC106341027 LOC106332653 LOC106326767 LOC106317730 LOC106335629 LOC106319297 LOC106294699 LOC106333803 LOC106302593 LOC106331614 LOC106317572 LOC106309508 LOC106295669 LOC106306117 LOC106313768 LOC106341638 LOC106331881 LOC106323074
LOC106333157 LOC106297123 LOC106341235 LOC106318254 LOC106340755 LOC106313338 LOC106329051 LOC106298955 LOC106322313 LOC106311997 LOC106322898 LOC106326281 LOC106316983 LOC106333936 LOC106319532 LOC106301519 LOC106338770 LOC106318050 LOC106311541 LOC106296455 LOC106327885 LOC106343200 LOC106334173 LOC106325561 LOC106304586
LOC106298916 LOC106340151 LOC106324666 LOC106309568 LOC106341863 LOC106325946 LOC106329366 LOC106305258 LOC106335271 LOC106327585 LOC106332829 LOC106321522 LOC106319738 TRNAK-CUU LOC106325677 LOC106324756 LOC106330228 LOC106305643 LOC106297054 LOC106295284 LOC106340253 LOC106300195 LOC106294962 LOC106293390 LOC106303597
LOC106293737 TRNAP-UGG LOC106325271 LOC106292945 LOC106304673 LOC106323645 LOC106329869 LOC106305091 LOC106315799 LOC106341737 LOC106343198 LOC106331624 LOC106325241 LOC106327682 LOC106340530 LOC106314862 LOC106337861 LOC106318287 LOC106316373 LOC106332503 LOC106310448 LOC106319934 LOC106321566 LOC106338110 LOC106327246
LOC106296511 LOC106312904 LOC106301852 LOC106309531 LOC106316936 LOC106308413 LOC106332130 LOC106332597 LOC106326736 LOC106318861 LOC106316416 LOC106334369 LOC106342730 LOC106296271 LOC106337887 LOC106300776

Regulon: LOC106299194 targets
